LPS lipid A biosynthesis in Bordetella genomosp. 13

Class: Bacterial outer membrane biogenesis. Proteins placed by automatic annotation (unreviewed entries).

Member: UDP-N-acetylglucosamine diphosphorylase (EC 2.7.7.23); glucosamine-1-phosphate N-acetyltransferase (EC 2.3.1.157). Genes: glmU (CAL15_01130, A0A1W6Z6Q1)
  N-acetyl-alpha-D-glucosamine 1-phosphate + UTP + H(+) = UDP-N-acetyl-alpha-D-glucosamine + diphosphate [RHEA:13509]
  alpha-D-glucosamine 1-phosphate + acetyl-CoA = N-acetyl-alpha-D-glucosamine 1-phosphate + CoA + H(+) [RHEA:13725]
Member: UDP-3-O-(3-hydroxymyristoyl)glucosamine N-acyltransferase (EC 2.3.1.191). Genes: lpxD (CAL15_07665, A0A1W6ZA51)
  a UDP-3-O-[(3R)-3-hydroxyacyl]-alpha-D-glucosamine + a (3R)-hydroxyacyl-[ACP] = a UDP-2-N,3-O-bis[(3R)-3-hydroxyacyl]-alpha-D-glucosamine + holo-[ACP] + H(+) [RHEA:53836]
Member: lipid-A-disaccharide synthase (EC 2.4.1.182). Genes: lpxB (CAL15_07650, A0A1W6ZA55)
  a lipid X + a UDP-2-N,3-O-bis[(3R)-3-hydroxyacyl]-alpha-D-glucosamine = a lipid A disaccharide + UDP + H(+) [RHEA:67828]
